EMBL GEMs Kluyvera ascorbata ATCC 33433: Transport, extracellular
Organism: Kluyvera ascorbata ATCC 33433
61 reactions and 51 genes.
The model file names no subsystems; reactions are grouped by the subsystem or pathway that their identifiers have in BiGG, VMH, KEGG or MetaCyc, so a group may be only a fragment of its pathway.

- Acetaldehyde [extracellular space] ⇌ Acetaldehyde [cytosol]. Acetaldehyde reversible transport, spontaneous (no gene).
- Phosphoenolpyruvate [cytosol] + N-Acetyl-D-mannosamine [extracellular space] → N-Acetyl-D-mannosamine 6-phosphate [cytosol] + Pyruvate [cytosol]. N-acetyl-D-mannosamine transport via PTS, encoded by ptsH and manX and MY052_RS10055 and MY052_RS10050 and ptsI.
- N-Acetylneuraminate [extracellular space] + H+ [extracellular space] → N-Acetylneuraminate [cytosol] + H+ [cytosol]. N-acetylneuraminate proton symport, encoded by WP_035896729.1.
- Adenine [extracellular space] + H+ [extracellular space] → Adenine [cytosol] + H+ [cytosol]. Adenine transport in via proton symport, encoded by WP_035896342.1.
- 2-Oxoglutarate [extracellular space] + H+ [extracellular space] ⇌ 2-Oxoglutarate [cytosol] + H+ [cytosol]. 2 oxoglutarate reversible transport via symport, encoded by MY052_RS06065 or WP_035895668.1.
- L-Alanine [extracellular space] + H+ [extracellular space] ⇌ L-Alanine [cytosol] + H+ [cytosol]. L alanine reversible transport via proton symport, encoded by cycA or WP_035896210.1.
- L-Aspartate [extracellular space] + 2 H+ [extracellular space] → L-Aspartate [cytosol] + 2 H+ [cytosol]. Aspartate transport via proton symport (2 H), encoded by MY052_RS01125.
- Butyrate (n-C4:0) [extracellular space] + H+ [extracellular space] ⇌ Butyrate (n-C4:0) [cytosol] + H+ [cytosol]. Butyrate transport via proton symport, reversible, no gene assigned.
- Benzoate [extracellular space] ⇌ Benzoate [cytosol]. Benzoate transport (diffusion), spontaneous (no gene).
- 1,5-Diaminopentane [cytosol] + H+ [extracellular space] + L-Lysine [extracellular space] → H+ [cytosol] + L-Lysine [cytosol] + 1,5-Diaminopentane [extracellular space]. Lysine/Cadaverine antiporter, encoded by WP_035891338.1.
- Choline [extracellular space] + H+ [extracellular space] ⇌ Choline [cytosol] + H+ [cytosol]. Choline transport via proton symport, encoded by WP_032939120.1.
- CO2 [extracellular space] ⇌ CO2 [cytosol]. CO2 transporter via diffusion, spontaneous (no gene).
- Deoxyadenosine [extracellular space] + H+ [extracellular space] → Deoxyadenosine [cytosol] + H+ [cytosol]. Deoxyadenosine transport in via proton symport, encoded by WP_035892040.1 or WP_035894558.1 or MY052_RS06905.
- Deoxycytidine [extracellular space] + H+ [extracellular space] → Deoxycytidine [cytosol] + H+ [cytosol]. Deoxycytidine transport in via proton symport, encoded by WP_035892040.1 or WP_035894558.1 or MY052_RS06905.
- Deoxyguanosine [extracellular space] + H+ [extracellular space] → Deoxyguanosine [cytosol] + H+ [cytosol]. Deoxyguanosine transport in via proton symport, encoded by WP_035892040.1.
- Deoxyinosine [extracellular space] + H+ [extracellular space] → Deoxyinosine [cytosol] + H+ [cytosol]. Deoxyinosine transport in via proton symport, encoded by WP_035892040.1.
- H+ [extracellular space] + D-Lactate [extracellular space] ⇌ H+ [cytosol] + D-Lactate [cytosol]. D lactate transport via proton symport, encoded by WP_035897275.1.
- Deoxyuridine [extracellular space] + H+ [extracellular space] → Deoxyuridine [cytosol] + H+ [cytosol]. Deoxyuridine transport in via proton symport, encoded by WP_035892040.1 or WP_035894558.1 or MY052_RS06905.
- Ethanolamine [extracellular space] ⇌ Ethanolamine [cytosol]. Ethanolamine transport via diffusion  extracellular, encoded by WP_035897283.1.
- Formate [extracellular space] ⇌ Formate [cytosol]. Formate transport via diffusion, encoded by focA.
- Phosphoenolpyruvate [cytosol] + D-Fructose [extracellular space] → D-Fructose 6-phosphate [cytosol] + Pyruvate [cytosol]. Fructose transport via PEP:Pyr PTS (f6p generating), encoded by ptsH and manX and MY052_RS10055 and MY052_RS10050 and ptsI.
- Fumarate [extracellular space] + 2 H+ [extracellular space] → Fumarate [cytosol] + 2 H+ [cytosol]. Fumarate transport via proton symport (2 H), encoded by MY052_RS01125.
- Fumarate [extracellular space] + 3 H+ [extracellular space] → Fumarate [cytosol] + 3 H+ [cytosol]. Fumarate transport via proton symport (3 H), encoded by WP_035894340.1.
- D-Glucose [extracellular space] + H+ [extracellular space] → D-Glucose [cytosol] + H+ [cytosol]. D-glucose transport in via proton symport, encoded by MY052_RS04005.
- D-Glyceraldehyde [extracellular space] ⇌ D-Glyceraldehyde [cytosol]. Glyceraldehyde facilitated diffusion, encoded by MY052_RS00515.
- Glycolate [extracellular space] + H+ [extracellular space] ⇌ Glycolate [cytosol] + H+ [cytosol]. Glycolate transport via proton symport, reversible, encoded by WP_035897275.1.
- Glycerol [cytosol] ⇌ Glycerol [extracellular space]. Glycerol transport via channel, encoded by MY052_RS00515.
- Glycine [extracellular space] + H+ [extracellular space] ⇌ Glycine [cytosol] + H+ [cytosol]. Glycine reversible transport via proton symport, encoded by cycA or WP_035896210.1.
- Guanosine [extracellular space] + H+ [extracellular space] → Guanosine [cytosol] + H+ [cytosol]. Guanosine transport in via proton symport, encoded by WP_035892040.1.
- Guanine [extracellular space] + H+ [extracellular space] → Guanine [cytosol] + H+ [cytosol]. Guanine reversible transport via proton symport, encoded by WP_035896342.1.
- H2O [extracellular space] ⇌ H2O [cytosol]. H2O transport via diffusion, encoded by aqpZ (can also be spontaneous).
- Hydrogen sulfide [extracellular space] ⇌ Hydrogen sulfide [cytosol]. H2St, spontaneous (no gene).
- H+ [extracellular space] + Indole [extracellular space] ⇌ H+ [cytosol] + Indole [cytosol]. Indole transport via proton symport, reversible, encoded by WP_035891082.1.
- H+ [extracellular space] + Potassium [extracellular space] → H+ [cytosol] + Potassium [cytosol]. Potassium reversible transport  via proton symport, encoded by trkH or WP_035894743.1.
- H+ [extracellular space] + Lactose [extracellular space] ⇌ H+ [cytosol] + Lactose [cytosol]. Lactose transport via proton symport, encoded by WP_035891885.1.
- H+ [extracellular space] + L-Lactate [extracellular space] ⇌ H+ [cytosol] + L-Lactate [cytosol]. L lactate reversible transport via proton symport, encoded by WP_035897275.1.
- H+ [extracellular space] + L-Lysine [extracellular space] → H+ [cytosol] + L-Lysine [cytosol]. L lysine reversible transport via proton symport, encoded by WP_035893460.1.
- 2 H+ [extracellular space] + L-Malate [extracellular space] → 2 H+ [cytosol] + L-Malate [cytosol]. Malate transport via proton symport (2 H), encoded by MY052_RS01125.
- ATP [cytosol] + H2O [cytosol] + Maltopentaose [extracellular space] → ADP [cytosol] + H+ [cytosol] + Maltopentaose [cytosol] + Phosphate [cytosol]. Maltopentaose transport via ABC system, encoded by malG and malF and malE and WP_035896870.1 and WP_035896872.1.
- ATP [cytosol] + H2O [cytosol] + Maltotetraose [extracellular space] → ADP [cytosol] + H+ [cytosol] + Maltotetraose [cytosol] + Phosphate [cytosol]. Maltotetraose transport via ABC system (EC 3.6.3), encoded by malG and malF and malE and WP_035896870.1 and WP_035896872.1.
- 2 Phosphate [cytosol] + D-Mannose 6-phosphate [extracellular space] → D-Mannose 6-phosphate [cytosol] + 2 Phosphate [extracellular space]. Mannose-6-phosphate transport via phosphate antiport, encoded by WP_035895031.1.
- H+ [extracellular space] + Melibiose [extracellular space] → H+ [cytosol] + Melibiose [cytosol]. Melibiose transport in via symport, encoded by WP_035897441.1.
- Sodium [cytosol] + H+ [extracellular space] → H+ [cytosol] + Sodium [extracellular space]. Sodium proton antiporter  HNA is 11, encoded by chaA or WP_035893509.1 or MY052_RS22340.
- 2 Sodium [cytosol] + 3 H+ [extracellular space] → 3 H+ [cytosol] + 2 Sodium [extracellular space]. Sodium proton antiporter (H:NA is 1.5), encoded by WP_035893498.1.
- Ammonium [extracellular space] ⇌ Ammonium [cytosol]. Ammonia reversible transport, encoded by WP_035895173.1 (can also be spontaneous).
- NMN [extracellular space] → NMN [cytosol]. NMN permease, encoded by WP_035892195.1.
- O2 [extracellular space] ⇌ O2 [cytosol]. O2 transport  diffusion, spontaneous (no gene).
- H+ [extracellular space] + Phosphate [extracellular space] ⇌ H+ [cytosol] + Phosphate [cytosol]. Phosphate reversible transport via symport, encoded by pitA.
- Sodium [extracellular space] + (R)-Pantothenate [extracellular space] ⇌ Sodium [cytosol] + (R)-Pantothenate [cytosol]. Pantothenate sodium symporter, encoded by WP_035891241.1.
- H+ [extracellular space] + L-Proline [extracellular space] ⇌ H+ [cytosol] + L-Proline [cytosol]. L proline reversible transport via proton symport, encoded by proP.
- Sodium [extracellular space] + L-Proline [extracellular space] → Sodium [cytosol] + L-Proline [cytosol]. Na+/Proline-L symporter, encoded by WP_035896687.1.
- Ornithine [cytosol] + Putrescine [extracellular space] ⇌ Putrescine [cytosol] + Ornithine [extracellular space]. Putrescine/ornithine antiporter, encoded by WP_035892700.1.
- H+ [extracellular space] + Putrescine [extracellular space] → H+ [cytosol] + Putrescine [cytosol]. Putrescine transport in via proton symport, reversible, encoded by WP_035892700.1.
- Sodium [extracellular space] + L-Serine [extracellular space] → Sodium [cytosol] + L-Serine [cytosol]. L-serine via sodium symport, encoded by WP_035896427.1.
- 2 Sodium [extracellular space] + Sulfate [extracellular space] → 2 Sodium [cytosol] + Sulfate [cytosol]. SO4t4 2, encoded by WP_035892489.1.
- Spermidine [cytosol] + H+ [extracellular space] → H+ [cytosol] + Spermidine [extracellular space]. Spermidine transport out via proton antiport, encoded by mdtG.
- 2 H+ [extracellular space] + Succinate [extracellular space] → 2 H+ [cytosol] + Succinate [cytosol]. Succinate transport via proton symport (2 H), encoded by MY052_RS01125.
- H+ [extracellular space] + Succinate [extracellular space] ⇌ H+ [cytosol] + Succinate [cytosol]. Succinate transport via proton symport, encoded by WP_035895233.1.
- Sodium [extracellular space] + L-Threonine [extracellular space] → Sodium [cytosol] + L-Threonine [cytosol]. L-threonine  via sodium symport, encoded by WP_035896427.1.
- Urea [extracellular space] ⇌ Urea [cytosol]. Urea transport via facilitate diffusion, encoded by MY052_RS00515.
- H+ [extracellular space] + Uridine [extracellular space] → H+ [cytosol] + Uridine [cytosol]. Uridine transport in via proton symport, encoded by WP_035892040.1 or WP_035894558.1 or MY052_RS06905.

Genes: ptsH, manX, MY052_RS10055, MY052_RS10050, ptsI, WP_035896729.1, WP_035896342.1, MY052_RS06065, WP_035895668.1, cycA, WP_035896210.1, MY052_RS01125, WP_035891338.1, WP_032939120.1, WP_035892040.1, WP_035894558.1, MY052_RS06905, WP_035897275.1, WP_035897283.1, focA, WP_035894340.1, MY052_RS04005, MY052_RS00515, aqpZ, WP_035891082.1, trkH, WP_035894743.1, WP_035891885.1, WP_035893460.1, malG, malF, malE, WP_035896870.1, WP_035896872.1, WP_035895031.1, WP_035897441.1, chaA, WP_035893509.1, MY052_RS22340, WP_035893498.1, WP_035895173.1, WP_035892195.1, pitA, WP_035891241.1, proP, WP_035896687.1, WP_035892700.1, WP_035896427.1, WP_035892489.1, mdtG, WP_035895233.1